L-alanine degradation via transaminase pathway in Gigaspora rosea

Class: Amino-acid degradation. Proteins placed by automatic annotation (unreviewed entries).

Other members. Genes: C2G38_1986923 (A0A397U8Y9)
